Biotin biosynthesis in Zestomonas carbonaria

Class: Cofactor biosynthesis. Proteins placed by automatic annotation (unreviewed entries).

Sub-pathway: 7,8-diaminononanoate from 8-amino-7-oxononanoate (SAM route)
Step 1 of 1: adenosylmethionine--8-amino-7-oxononanoate transaminase (EC 2.6.1.62). Genes: bioA (PSEWESI4_00687, A0A7U7EJX1)
  (8S)-8-amino-7-oxononanoate + S-adenosyl-L-methionine = S-adenosyl-4-methylsulfanyl-2-oxobutanoate + (7R,8S)-7,8-diammoniononanoate [RHEA:16861]

Sub-pathway: biotin from 7,8-diaminononanoate
Step 1 of 2: dethiobiotin synthase (EC 6.3.3.3). Genes: bioD1 (PSEWESI4_00865, A0A7U7I7V9)
  (7R,8S)-7,8-diammoniononanoate + CO2 + ATP = (4R,5S)-dethiobiotin + ADP + phosphate + 3 H(+) [RHEA:15805]
Step 2 of 2: biotin synthase (EC 2.8.1.6). Genes: bioB (PSEWESI4_00861, A0A7U7I8D3)
  (4R,5S)-dethiobiotin + (sulfur carrier)-SH + 2 reduced [2Fe-2S]-[ferredoxin] + 2 S-adenosyl-L-methionine = (sulfur carrier)-H + biotin + 2 5'-deoxyadenosine + 2 L-methionine + 2 oxidized [2Fe-2S]-[ferredoxin] [RHEA:22060]

Not placed at a step:
Member: malonyl-[acyl-carrier protein] O-methyltransferase (EC 2.1.1.197). Genes: bioC (PSEWESI4_00864, A0A7U7I7T3)
  malonyl-[ACP] + S-adenosyl-L-methionine = malonyl-[ACP] methyl ester + S-adenosyl-L-homocysteine [RHEA:17105]
Member: 8-amino-7-oxononanoate synthase (EC 2.3.1.47). Genes: bioF (PSEWESI4_00862, A0A7U7ELC8)
  6-carboxyhexanoyl-[ACP] + L-alanine + H(+) = (8S)-8-amino-7-oxononanoate + holo-[ACP] + CO2 [RHEA:42288]
